Organism: Pyrolobus fumarii 1A, genome GCF_000223395.1 (Crenarchaeota); 1 of 8 orthologous groups of one pathway present.

- RpiA, Ribose 5-phosphate isomerase A (COG0120; EC 5.3.1.6): PYRFU_RS02960 (WP_014026148.1, 250 aa)
Not found in this genome: Zwf (COG0364), Pgl (COG0363), Gnd (COG0362), Rpe (COG0036), RpiB (COG0698), TktA (COG0021), TalB (COG0176)

Pathway or system: Pentose phosphate pathway.
